Organism: Pantoea coffeiphila. Proteins placed by automatic annotation (unreviewed entries).

Sub-pathway: GDP-alpha-D-mannose from alpha-D-mannose 1-phosphate (GTP route)
Step 1 of 1: mannose-1-phosphate guanylyltransferase (EC 2.7.7.13). Genes: CQW29_03770 (A0A2S9IGZ3)
  alpha-D-mannose 1-phosphate + GTP + H(+) = GDP-alpha-D-mannose + diphosphate [RHEA:15229]

Pathway: GDP-alpha-D-mannose biosynthesis (nucleotide-sugar biosynthesis) in Pantoea coffeiphila.
